Streptomycin biosynthesis - Acetobacter oryzoeni
KEGG pathway aoy00521
Organism: Acetobacter oryzoeni (Prokaryotes > Bacteria > Alphaproteobacteria > Acetobacter)
Genes are placed on KEGG's reference pathway by orthology. The organism may not use every step.
Class: Metabolism > Biosynthesis of other secondary metabolites

[dTDP-L-Rha biosynthesis, Glc-1P => dTDP-L-Rha (module M00793, complete in this genome)]
Step 1: D-Glucose 1-phosphate => dTDP-glucose. dTTP + D-Glucose 1-phosphate <=> Diphosphate + dTDP-glucose (R02328, EC 2.7.7.24). Catalysed by glucose-1-phosphate thymidylyltransferase: rfbA (EOV40_012540).
Step 2: dTDP-glucose => dTDP-4-oxo-6-deoxy-D-glucose. dTDP-glucose <=> dTDP-4-oxo-6-deoxy-D-glucose + H2O (R06513, EC 4.2.1.46). Catalysed by dTDP-glucose 4,6-dehydratase: rfbB (EOV40_012535).
Step 3: dTDP-4-oxo-6-deoxy-D-glucose <=> dTDP-4-dehydro-beta-L-rhamnose (R06514, EC 5.1.3.13). Catalysed by dTDP-4-dehydrorhamnose 3,5-epimerase: rfbC (EOV40_012545).
Step 4: dTDP-4-dehydro-beta-L-rhamnose => dTDP-L-rhamnose. dTDP-L-rhamnose + NADP+ <=> dTDP-4-dehydro-beta-L-rhamnose + NADPH + H+ (R02777, EC 1.1.1.133). Catalysed by dTDP-4-dehydrorhamnose reductase: rfbD (EOV40_012550).

[Further reactions]
- D-Glucose 1-phosphate <=> D-Glucose 6-phosphate (R08639, EC 5.4.2.2). Catalysed by phosphoglucomutase: EOV40_008710.
- 1D-myo-Inositol 3-phosphate => myo-Inositol. 1D-myo-Inositol 3-phosphate + H2O <=> myo-Inositol + Orthophosphate (R01187, EC 3.1.3.25). Catalysed by myo-inositol-1(or 4)-monophosphatase: EOV40_005410, EOV40_008405.
- myo-Inositol => 2,4,6/3,5-Pentahydroxycyclohexanone. myo-Inositol + NAD+ <=> 2,4,6/3,5-Pentahydroxycyclohexanone + NADH + H+ (R01183, EC 1.1.1.18). Catalysed by myo-inositol 2-dehydrogenase / D-chiro-inositol 1-dehydrogenase: iolG (EOV40_006360).

[Modules complete in this genome]
- dTDP-L-Rha biosynthesis, Glc-1P => dTDP-L-Rha (M00793)
